Organism: Flexivirga aerilata. Proteins placed by automatic annotation (unreviewed entries).

Sub-pathway: NH(3) and pyruvate from L-alanine
Step 1 of 1: alanine dehydrogenase (EC 1.4.1.1). Genes: ald (HJ588_04930, A0A849AJP1)
  L-alanine + NAD(+) + H2O = pyruvate + NH4(+) + NADH + H(+) [RHEA:18405]

Pathway: L-alanine degradation via dehydrogenase pathway (amino-acid degradation) in Flexivirga aerilata.
